C5-Branched dibasic acid metabolism in Epidermidibacterium keratini
Subsystem of 1891644.4 (emmamglass/ProbioticsAndWomensHealth), a genome-scale metabolic model of Epidermidibacterium keratini. It holds 5 reactions and 12 genes.
The model file names no subsystems; reactions are grouped by the subsystem or pathway that their identifiers have in BiGG, VMH, KEGG or MetaCyc, so a group may be only a fragment of its pathway.
Gene identifiers with a prefix, such as sti:Sthe_1793, appear to be sequence matches in KEGG and can belong to other species.

- S-Citramalate + Succinyl-CoA <=> L-Citramalyl-CoA + Succinate in the cytosol. Succinyl-CoA:citramalate CoA-transferase (EC 2.8.3.7), encoded by sti:Sthe_1793 or cgd:CR3_0428 or eke:EK0264_05060 or pgv:SL003B_0528 or acr:Acry_2578 or ssia:A7J05_30430.
- Itaconate + Succinyl-CoA <=> Itaconyl-CoA + Succinate in the cytosol. Succinyl-CoA:citramalate CoA-transferase (EC 2.8.3.20, 2.8.3.7), encoded by sti:Sthe_1793 or cgd:CR3_0428 or eke:EK0264_05060 or pgv:SL003B_0528 or acr:Acry_2578 or ssia:A7J05_30430.
- ATP + CoA + Itaconate <=> ADP + Phosphate + Itaconyl-CoA in the cytosol. Itaconate--CoA ligase (ADP-forming) (EC 6.2.1.5), encoded by eke:EK0264_14910 or eke:EK0264_14915 or metb:AW729_04295.
- L-Citramalyl-CoA <=> H2O + Itaconyl-CoA in the cytosol. (3S)-Citramalyl-Coa Hydro-Lyase (Itaconyl-Coa-Forming) (EC 4.2.1.56), encoded by noi:FCL41_07655 or eke:EK0264_19105.
- L-Citramalyl-CoA <=> Pyruvate + Acetyl-CoA in the cytosol. (3S)-Citramalyl-Coa Pyruvate-Lyase (Acetyl-Coa-Forming) (EC 4.1.3.24, 4.1.3.25), encoded by eke:EK0264_04565.

Genes: sti:Sthe_1793, cgd:CR3_0428, eke:EK0264_05060, pgv:SL003B_0528, acr:Acry_2578, ssia:A7J05_30430, eke:EK0264_14910, eke:EK0264_14915, metb:AW729_04295, noi:FCL41_07655, eke:EK0264_19105, eke:EK0264_04565